Organism: Aspergillus cristatus. Proteins placed by automatic annotation (unreviewed entries).

Member: trimethyllysine dioxygenase (EC 1.14.11.8). Genes: SI65_01030 (A0A1E3BRN6)
  N(6),N(6),N(6)-trimethyl-L-lysine + 2-oxoglutarate + O2 = (3S)-3-hydroxy-N(6),N(6),N(6)-trimethyl-L-lysine + succinate + CO2 [RHEA:14181]

Pathway: carnitine biosynthesis (amine and polyamine biosynthesis) in Aspergillus cristatus.
